Hypericibacter-adhaerens (paromita98/RECONSTRUCTION-OF-GENOME-SCALE-METABOLIC-MODEL): long-chain fatty acid activation
Organism: Hypericibacter adhaerens
33 reactions and 1 gene.

1. Butanoate:CoA ligase (AMP-forming), EC 6.2.1.3
   ATP + CoA + Butyrate -> PPi + H+ + AMP + Butyryl-CoA  (cytosol)
   Genes: NZ_CP042582_1_3287269_3285674

2. Palmitate:CoA ligase (AMP-forming), EC 6.2.1.3
   ATP + CoA + Palmitate -> PPi + H+ + AMP + Palmitoyl-CoA  (cytosol)
   Genes: NZ_CP042582_1_3287269_3285674

3. FACOAL140(ISO), EC 6.2.1.3
   ATP + CoA + fa1 -> PPi + AMP + fa1coa  (cytosol)
   Genes: NZ_CP042582_1_3287269_3285674

4. FACOAL150(anteiso), EC 6.2.1.3
   ATP + CoA + fa4 -> PPi + AMP + fa4coa  (cytosol)
   Genes: NZ_CP042582_1_3287269_3285674

5. FACOAL150(ISO), EC 6.2.1.3
   ATP + CoA + fa3 -> PPi + AMP + fa3coa  (cytosol)
   Genes: NZ_CP042582_1_3287269_3285674

6. FACOAL160(ISO), EC 6.2.1.3
   ATP + CoA + fa6 -> PPi + AMP + fa6coa  (cytosol)
   Genes: NZ_CP042582_1_3287269_3285674

7. FACOAL170(anteiso), EC 6.2.1.3
   ATP + CoA + fa12 -> PPi + AMP + fa12coa  (cytosol)
   Genes: NZ_CP042582_1_3287269_3285674

8. FACOAL170(ISO), EC 6.2.1.3
   ATP + CoA + fa11 -> PPi + AMP + fa11coa  (cytosol)
   Genes: NZ_CP042582_1_3287269_3285674

9. acyl-coenzyme A ligase, EC 6.2.1.3
   ATP + CoA + Myristic acid -> PPi + H+ + AMP + Myristoyl-CoA  (cytosol)
   Genes: NZ_CP042582_1_3287269_3285674

10. fatty-acid-CoA ligase (decanoate transport via vectoral Co-A coupling), EC 6.2.1.3
   ATP [cytosol] + CoA [cytosol] + H+ [extracellular space] + Decanoate [extracellular space] -> PPi [cytosol] + 2 H+ [cytosol] + AMP [cytosol] + Decanoyl-CoA [cytosol]
   Genes: NZ_CP042582_1_3287269_3285674

11. fatty-acid-CoA ligase (dodecanoate transport via vectoral Co-A coupling), EC 6.2.1.3
   ATP [cytosol] + CoA [cytosol] + H+ [extracellular space] + ddca [extracellular space] -> PPi [cytosol] + 2 H+ [cytosol] + AMP [cytosol] + Lauroyl-CoA [cytosol]
   Genes: NZ_CP042582_1_3287269_3285674

12. fatty-acid-CoA ligase (tetradecanoate transport via vectoral Co-A coupling), EC 6.2.1.3
   ATP [cytosol] + CoA [cytosol] + H+ [extracellular space] + Myristic acid [extracellular space] -> PPi [cytosol] + 2 H+ [cytosol] + AMP [cytosol] + Myristoyl-CoA [cytosol]
   Genes: NZ_CP042582_1_3287269_3285674

13. fatty-acid-CoA ligase (tetradecenoate transport via vectoral Co-A coupling), EC 6.2.1.3
   ATP [cytosol] + CoA [cytosol] + H+ [extracellular space] + tetradecenoate [extracellular space] -> PPi [cytosol] + H+ [cytosol] + AMP [cytosol] + Tetradecenoyl-CoA [cytosol]
   Genes: NZ_CP042582_1_3287269_3285674

14. fatty-acid-CoA ligase (hexadecanoate transport via vectoral Co-A coupling), EC 6.2.1.3
   ATP [cytosol] + CoA [cytosol] + H+ [extracellular space] + Palmitate [extracellular space] -> PPi [cytosol] + 2 H+ [cytosol] + AMP [cytosol] + Palmitoyl-CoA [cytosol]
   Genes: NZ_CP042582_1_3287269_3285674

15. fatty-acid-CoA ligase (hexadecenoate transport via vectoral Co-A coupling), EC 6.2.1.3
   ATP [cytosol] + CoA [cytosol] + H+ [extracellular space] + hexadecenoate [extracellular space] -> PPi [cytosol] + H+ [cytosol] + AMP [cytosol] + Hexadecenoyl-CoA [cytosol]
   Genes: NZ_CP042582_1_3287269_3285674

16. fatty-acid-CoA ligase (octadecanoate transport via vectoral Co-A coupling), EC 6.2.1.3
   ATP [cytosol] + CoA [cytosol] + H+ [extracellular space] + ocdca [extracellular space] -> PPi [cytosol] + 2 H+ [cytosol] + AMP [cytosol] + strcoa [cytosol]
   Genes: NZ_CP042582_1_3287269_3285674

17. fatty-acid-CoA ligase (octadecenoate transport via vectoral Co-A coupling), EC 6.2.1.3
   ATP [cytosol] + CoA [cytosol] + H+ [extracellular space] + octadecenoate [extracellular space] -> PPi [cytosol] + H+ [cytosol] + AMP [cytosol] + Octadecenoyl-CoA [cytosol]
   Genes: NZ_CP042582_1_3287269_3285674

18. fatty-acid-CoA ligase (hexanoate transport via vectoral Co-A coupling), EC 6.2.1.3
   ATP [cytosol] + CoA [cytosol] + H+ [extracellular space] + Hexanoate [extracellular space] -> PPi [cytosol] + 2 H+ [cytosol] + AMP [cytosol] + Hexanoyl-CoA [cytosol]
   Genes: NZ_CP042582_1_3287269_3285674

19. fatty-acid-CoA ligase (octanoate transport via vectoral Co-A coupling), EC 6.2.1.3
   ATP [cytosol] + CoA [cytosol] + H+ [extracellular space] + octanoate [extracellular space] -> PPi [cytosol] + 2 H+ [cytosol] + AMP [cytosol] + Octanoyl-CoA [cytosol]
   Genes: NZ_CP042582_1_3287269_3285674

20. octanoyl-CoA ligase, EC 6.2.1.3
   ATP + CoA + octanoate -> PPi + H+ + AMP + Octanoyl-CoA  (cytosol)
   Genes: NZ_CP042582_1_3287269_3285674

21. fatty-acid--CoA ligase (octadecynoate), EC 6.2.1.3
   ATP + CoA + octadecynoate -> PPi + AMP + Octadecynoyl-CoA  (cytosol)
   Genes: NZ_CP042582_1_3287269_3285674

22. acyl-coenzyme A ligase, EC 6.2.1.3
   ATP + CoA + ocdca -> PPi + H+ + AMP + strcoa  (cytosol)
   Genes: NZ_CP042582_1_3287269_3285674

23. acyl-coenzyme A ligase, EC 6.2.1.3
   ATP + CoA + ddca -> PPi + H+ + AMP + Lauroyl-CoA  (cytosol)
   Genes: NZ_CP042582_1_3287269_3285674

24. fatty-acid--CoA ligase (decanoate), peroxisomal, EC 6.2.1.3
   ATP + CoA + Decanoate -> PPi + H+ + AMP + Decanoyl-CoA  (cytosol)
   Genes: NZ_CP042582_1_3287269_3285674

25. fatty-acid--CoA ligase (Iso-C16:1), EC 6.2.1.3
   ATP + CoA + Fatty acid (Iso-C16:1) <-> PPi + H+ + AMP + Iso-C16:1 CoA  (cytosol)
   Genes: NZ_CP042582_1_3287269_3285674

26. fatty-acid--CoA ligase (anteiso-C17:1), EC 6.2.1.3
   ATP + CoA + Fatty acid (Anteiso-C17:1) <-> PPi + H+ + AMP + Anteiso-C17:1 CoA  (cytosol)
   Genes: NZ_CP042582_1_3287269_3285674

27. fatty-acid--CoA ligase (Iso-C17:1), EC 6.2.1.3
   ATP + CoA + Fatty acid (Iso-C17:1) <-> PPi + H+ + AMP + Iso-C17:1 CoA  (cytosol)
   Genes: NZ_CP042582_1_3287269_3285674

28. fatty-acid--CoA ligase (Iso-C14:0), EC 6.2.1.3
   ATP + CoA + fa1 -> PPi + AMP + Iso-C14:0 CoA  (cytosol)
   Genes: NZ_CP042582_1_3287269_3285674

29. fatty-acid--CoA ligase (anteiso-C15:0), EC 6.2.1.3
   ATP + CoA + fa4 -> PPi + AMP + Anteiso-C15:0 CoA  (cytosol)
   Genes: NZ_CP042582_1_3287269_3285674

30. fatty-acid--CoA ligase (Iso-C15:0), EC 6.2.1.3
   ATP + CoA + fa3 -> PPi + AMP + Iso-C15:0 CoA  (cytosol)
   Genes: NZ_CP042582_1_3287269_3285674

31. fatty-acid--CoA ligase (Iso-C16:0), EC 6.2.1.3
   ATP + CoA + fa6 -> PPi + AMP + Iso-C16:0 CoA  (cytosol)
   Genes: NZ_CP042582_1_3287269_3285674

32. fatty-acid--CoA ligase (Iso-C17:0), EC 6.2.1.3
   ATP + CoA + fa11 -> PPi + AMP + Iso-C17:0 CoA  (cytosol)
   Genes: NZ_CP042582_1_3287269_3285674

33. acyl coa transferase (c18:1(c9)), EC 6.2.1.3
   ATP + CoA + Oleate -> PPi + H+ + AMP + cis-octadec-9-enoyl-coa  (cytosol)
   Genes: NZ_CP042582_1_3287269_3285674